Pathway: Carbon fixation pathways in prokaryotes - Clostridium estertheticum
KEGG pathway ceu00720
Organism: Clostridium estertheticum (Prokaryotes > Bacteria > Clostridia > Clostridium)
Genes are placed on KEGG's reference pathway by orthology. The organism may not use every step.
Class: Metabolism > Energy metabolism

Carbon fixation is an important pathway for autotrophs living in various environments. Plants and cyanobacteria fix CO2 as organic compounds using solar energy mainly by the reductive pentose phosphate cycle (also called Calvin cycle, Calvin-Benson cycle, or Calvin-Benson-Bassham cycle). There are, at least, five additional carbon fixation pathways known to exist in autotrophic bacteria and archaea, which differ in reducing compounds, energy source, and oxygen sensitivity of enzymes. (i) The reductive citric acid cycle (Arnon-Buchanan cycle) is found in microaerophiles and anaerobes, such as green sulfur bacteria. In one complete turn of this cycle, four molecules of CO2 are fixed by the enzymes that are sensitive to oxygen, resulting in the production of one molecule of oxaloacetate, which is itself an intermediate of the cycle. (ii) The reductive acetyl-CoA pathway (Wood-Ljungdahl pathway) is found in strictly anaerobic bacteria and archaea (Proteobacteria, Planctomycetes, Spirochaetes, and Euryarchaeota), some of which are methane-forming. A bifunctional enzyme, carbon monoxide dehydrogenase/acetyl-CoA synthase, catalyzes the reactions from CO2 to CO and from CO2 to a methyl group, and then to generate acetyl-CoA. (iii) The 3-hydroxypropionate bicycle is found in some green non-sulphur bacteria of the family Chloroflexaceae. In one complete turn of this bicycle, three molecules of bicarbonate are converted into one molecule of pyruvate. In addition, this bicycle provides the secondary benefit of useful intermediates for biosynthesis: acetyl-CoA, glyoxylate, and succinyl-CoA. (iv) The hydroxypropionate-hydroxybutyrate cycle is found in aerobic Crenarchaeota, Acidianus, Metallosphaera, and Sulfolobales. Some of the intermediates and the carboxylation reactions are the same as in the 3-hydroxypropionate bicycle. One complete turn of this cycle generates two molecules of acetyl-CoA, one of which is reutilized in the the cycle and the other is removed for cell material biosynthesis. (v) The dicarboxylate-hydroxybutyrate cycle was named after its intermediates: succinate (a kind of dicarboxylate) and hydroxybutyrate. This cycle has been found only in Ignicoccus hospitals, a strictly anaerobic hyperthermophilic archaea. Recent genome study suggests that this cycle may exist in Desulfurococcales (to which Ignicoccus belongs) and Thermoproteales (a taxon close to the origin of archaea). The first half of the cycle, from acetyl-CoA to succinate-CoA, corresponds to the reductive citric acid cycle and the latter half of the cycle, from succinate-CoA to two molecules of acetyl-CoA, corresponds to the hydroxypropionate-hydroxybutyrate cycle.

## Phosphate acetyltransferase-acetate kinase pathway, acetyl-CoA => acetate (module M00579, complete in this genome)
1. Acetyl-CoA <=> Acetyl phosphate. Acetyl-CoA + Orthophosphate <=> CoA + Acetyl phosphate (R00230, EC 2.3.1.8). Catalysed by phosphate acetyltransferase: A7L45_13185; putative phosphotransacetylase: A7L45_05660.
2. Acetyl phosphate <=> Acetate. ATP + Acetate <=> ADP + Acetyl phosphate (R00315, EC 2.7.2.1). Catalysed by acetate kinase: A7L45_13180.

## Further reactions
* Acetyl-CoA => Malonyl-CoA. ATP + Acetyl-CoA + HCO3- <=> ADP + Orthophosphate + Malonyl-CoA (R00742, EC 6.4.1.2). Catalysed by acetyl-CoA carboxylase, biotin carboxylase subunit: A7L45_10985, A7L45_21625; acetyl-CoA carboxylase carboxyl transferase subunit alpha: A7L45_10975, A7L45_21615; acetyl-CoA carboxylase carboxyl transferase subunit beta: A7L45_10980, A7L45_21620; acetyl-CoA carboxylase biotin carboxyl carrier protein: A7L45_10990, A7L45_21635.
* Fumarate <=> (S)-Malate. (S)-Malate <=> Fumarate + H2O (R01082, EC 4.2.1.2). Catalysed by fumarate hydratase subunit alpha: A7L45_12235; fumarate hydratase subunit beta: A7L45_12230.
* 4-Hydroxybutyryl-CoA => Crotonoyl-CoA. 4-Hydroxybutyryl-CoA <=> Crotonoyl-CoA + H2O (R10782, EC 4.2.1.120). Catalysed by 4-hydroxybutyryl-CoA dehydratase / vinylacetyl-CoA-Delta-isomerase: A7L45_11985.
* Acetoacetyl-CoA => Acetyl-CoA. 2 Acetyl-CoA <=> CoA + Acetoacetyl-CoA (R00238, EC 2.3.1.9). Catalysed by acetyl-CoA C-acetyltransferase: A7L45_02400, A7L45_14970.
* Acetyl-CoA => Pyruvate. 2 Reduced ferredoxin + Acetyl-CoA + CO2 + 2 H+ <=> 2 Oxidized ferredoxin + Pyruvate + CoA (R01196, EC 1.2.7.1). Catalysed by pyruvate-ferredoxin/flavodoxin oxidoreductase: A7L45_05760, A7L45_09465, A7L45_14490, A7L45_14980.
* Acetyl-CoA => Pyruvate. Pyruvate + CoA + Oxidized flavodoxin <=> Acetyl-CoA + CO2 + Reduced flavodoxin (R10866, EC 1.2.8.1). Catalysed by pyruvate-ferredoxin/flavodoxin oxidoreductase: A7L45_05760, A7L45_09465, A7L45_14490, A7L45_14980.
* Pyruvate => Phosphoenolpyruvate. ATP + Pyruvate + Orthophosphate <=> AMP + Phosphoenolpyruvate + Diphosphate (R00206, EC 2.7.9.1). Catalysed by pyruvate, orthophosphate dikinase: A7L45_15025.
* Pyruvate => Oxaloacetate. ATP + Pyruvate + HCO3- <=> ADP + Orthophosphate + Oxaloacetate (R00344, EC 6.4.1.1). Catalysed by pyruvate carboxylase: A7L45_10275.
* Isocitrate => cis-Aconitate. Isocitrate <=> cis-Aconitate + H2O (R01900, EC 4.2.1.3). Catalysed by aconitate hydratase A / 2-methylisocitrate dehydratase: A7L45_00870.
* cis-Aconitate => Citrate. Citrate <=> cis-Aconitate + H2O (R01325, EC 4.2.1.3). Catalysed by aconitate hydratase A / 2-methylisocitrate dehydratase: A7L45_00870.
* CO2 => CO. CO + H2O + 2 Oxidized ferredoxin <=> CO2 + 2 Reduced ferredoxin + 2 H+ (R07157, EC 1.2.7.4). Catalysed by anaerobic carbon-monoxide dehydrogenase iron sulfur subunit: A7L45_20545; anaerobic carbon-monoxide dehydrogenase catalytic subunit: A7L45_14975.
* Formate + Tetrahydrofolate => 10-Formyltetrahydrofolate. Tetrahydrofolate + Formate + ATP <=> ADP + Orthophosphate + 10-Formyltetrahydrofolate (R00943, EC 6.3.4.3). Catalysed by formate--tetrahydrofolate ligase: A7L45_21175.
* 10-Formyltetrahydrofolate => 5,10-Methenyltetrahydrofolate. 5,10-Methenyltetrahydrofolate + H2O <=> 10-Formyltetrahydrofolate + H+ (R01655, EC 3.5.4.9). Catalysed by methylenetetrahydrofolate dehydrogenase (NADP+) / methenyltetrahydrofolate cyclohydrolase: A7L45_13480; methenyltetrahydrofolate cyclohydrolase: A7L45_08080, A7L45_12020.
* 5,10-Methenyltetrahydrofolate => 5,10-Methylenetetrahydrofolate. 5,10-Methylenetetrahydrofolate + NADP+ <=> 5,10-Methenyltetrahydrofolate + NADPH (R01220, EC 1.5.1.5). Catalysed by methylenetetrahydrofolate dehydrogenase (NADP+) / methenyltetrahydrofolate cyclohydrolase: A7L45_13480.

## Modules complete in this genome
* Phosphate acetyltransferase-acetate kinase pathway, acetyl-CoA => acetate (M00579)
